Organism: Virgisporangium ochraceum. Proteins placed by automatic annotation (unreviewed entries).

Sub-pathway: L-serine from 3-phospho-D-glycerate
Step 1 of 3: phosphoglycerate dehydrogenase (EC 1.1.1.95); 2-oxoglutarate reductase (EC 1.1.1.399). Genes: Voc01_041920 (A0A8J3ZXF9), serA (Voc01_074430, A0A8J3ZZN9)
  (2R)-3-phosphoglycerate + NAD(+) = 3-phosphooxypyruvate + NADH + H(+) [RHEA:12641]
  (R)-2-hydroxyglutarate + NAD(+) = 2-oxoglutarate + NADH + H(+) [RHEA:49612]
Step 2 of 3: phosphoserine transaminase (EC 2.6.1.52). Genes: serC (Voc01_005010, A0A8J3ZJT3)
  O-phospho-L-serine + 2-oxoglutarate = 3-phosphooxypyruvate + L-glutamate [RHEA:14329]
  4-(phosphooxy)-L-threonine + 2-oxoglutarate = (R)-3-hydroxy-2-oxo-4-phosphooxybutanoate + L-glutamate [RHEA:16573]

Pathway: L-serine biosynthesis (amino-acid biosynthesis) in Virgisporangium ochraceum.
